Amino sugar and nucleotide sugar metabolism - Xylophilus rhododendri
KEGG pathway xyk00520
Organism: Xylophilus rhododendri (Prokaryotes > Bacteria > Betaproteobacteria > Xylophilus)
The steps and any description are KEGG's general ones. This genome's genes are matched to them by orthology.
Class: Metabolism > Glycan biosynthesis and metabolism

UDP-MurNAc biosynthesis, Fru-6P => UDP-MurNAc (module M00995, complete in this genome)
1) D-Fructose 6-phosphate => D-Glucosamine 6-phosphate. L-Glutamine + D-Fructose 6-phosphate <=> L-Glutamate + D-Glucosamine 6-phosphate (R00768, EC 2.6.1.16). Catalysed by glutamine---fructose-6-phosphate transaminase (isomerizing): glmS (GT347_17555).
2) D-Glucosamine 6-phosphate <=> alpha-D-Glucosamine 1-phosphate. alpha-D-Glucosamine 1-phosphate <=> D-Glucosamine 6-phosphate (R02060, EC 5.4.2.10). Catalysed by phosphoglucosamine mutase: glmM (GT347_02530).
3) alpha-D-Glucosamine 1-phosphate => N-Acetyl-alpha-D-glucosamine 1-phosphate. Acetyl-CoA + alpha-D-Glucosamine 1-phosphate <=> CoA + N-Acetyl-alpha-D-glucosamine 1-phosphate (R05332, EC 2.3.1.157). Catalysed by bifunctional UDP-N-acetylglucosamine pyrophosphorylase / glucosamine-1-phosphate N-acetyltransferase: glmU (GT347_17540).
4) N-Acetyl-alpha-D-glucosamine 1-phosphate => UDP-N-acetyl-alpha-D-glucosamine. UTP + N-Acetyl-alpha-D-glucosamine 1-phosphate <=> Diphosphate + UDP-N-acetyl-alpha-D-glucosamine (R00416, EC 2.7.7.23). Catalysed by bifunctional UDP-N-acetylglucosamine pyrophosphorylase / glucosamine-1-phosphate N-acetyltransferase: glmU.
5) UDP-N-acetyl-alpha-D-glucosamine => UDP-N-acetyl-3-(1-carboxyvinyl)-D-glucosamine. Phosphoenolpyruvate + UDP-N-acetyl-alpha-D-glucosamine <=> UDP-N-acetyl-3-(1-carboxyvinyl)-D-glucosamine + Orthophosphate (R00660, EC 2.5.1.7). Catalysed by UDP-N-acetylglucosamine 1-carboxyvinyltransferase: murA (GT347_09470).
6) UDP-N-acetyl-3-(1-carboxyvinyl)-D-glucosamine => UDP-N-acetylmuramate. UDP-N-acetylmuramate + NAD+ <=> UDP-N-acetyl-3-(1-carboxyvinyl)-D-glucosamine + NADH + H+ (R03191, EC 1.3.1.98). Catalysed by UDP-N-acetylmuramate dehydrogenase: murB (GT347_23655). Alternatively: UDP-N-acetylmuramate + NADP+ <=> UDP-N-acetyl-3-(1-carboxyvinyl)-D-glucosamine + NADPH + H+ (R03192, EC 1.3.1.98). Catalysed by UDP-N-acetylmuramate dehydrogenase: murB.

UDP-MurNAc biosynthesis, anhMurNAc => UDP-MurNAc (module M00996, complete in this genome)
1) 1,6-Anhydro-N-acetyl-beta-muramate => N-Acetylmuramic acid 6-phosphate. ATP + 1,6-Anhydro-N-acetyl-beta-muramate + H2O <=> ADP + N-Acetylmuramic acid 6-phosphate (R12755, EC 2.7.1.170). Catalysed by anhydro-N-acetylmuramic acid kinase: GT347_17495.
2) N-Acetylmuramic acid 6-phosphate => N-Acetylmuramate. N-Acetylmuramic acid 6-phosphate + H2O <=> N-Acetylmuramate + Orthophosphate (R11785, EC 3.1.3.105). Catalysed by N-acetyl-D-muramate 6-phosphate phosphatase: gph (GT347_19430).
3) N-Acetylmuramate => N-Acetylmuramic acid alpha-1-phosphate. N-Acetylmuramate + ATP <=> N-Acetylmuramic acid alpha-1-phosphate + ADP (R11024, EC 2.7.1.221). Catalysed by N-acetylmuramate 1-kinase: GT347_12910.
4) N-Acetylmuramic acid alpha-1-phosphate => UDP-N-acetylmuramate. N-Acetylmuramic acid alpha-1-phosphate + UTP <=> UDP-N-acetylmuramate + Diphosphate (R11025, EC 2.7.7.99). Catalysed by N-acetyl-alpha-D-muramate 1-phosphate uridylyltransferase: GT347_12850.

GDP-Man biosynthesis, Fru-6P => GDP-Man (module M01000, complete in this genome)
1) D-Fructose 6-phosphate <=> D-Mannose 6-phosphate. D-Mannose 6-phosphate <=> D-Fructose 6-phosphate (R00772, EC 5.3.1.8). Catalysed by mannose-1-phosphate guanylyltransferase / mannose-6-phosphate isomerase: GT347_20495.
2) D-Mannose 6-phosphate <=> D-Mannose 1-phosphate (R01818, EC 5.4.2.8). Catalysed by phosphomannomutase: GT347_03710.
3) D-Mannose 1-phosphate <=> GDP-mannose. GTP + D-Mannose 1-phosphate <=> Diphosphate + GDP-mannose (R00885, EC 2.7.7.13). Catalysed by mannose-1-phosphate guanylyltransferase / mannose-6-phosphate isomerase: GT347_20495.

UDP-Glc biosynthesis, Glc => UDP-Glc (module M00549, partly present)
1) alpha-D-Glucose => alpha-D-Glucose 6-phosphate. ATP + alpha-D-Glucose <=> ADP + alpha-D-Glucose 6-phosphate (R01786, EC 2.7.1.2). Catalysed by glucokinase: GT347_10560.
2) alpha-D-Glucose 6-phosphate <=> D-Glucose 1-phosphate. Reaction R00959. No gene is listed for this step.
3) D-Glucose 1-phosphate <=> UDP-glucose. UTP + D-Glucose 1-phosphate <=> Diphosphate + UDP-glucose (R00289, EC 2.7.7.9). Catalysed by UTP--glucose-1-phosphate uridylyltransferase: galU (GT347_20445).

Further reactions
UDP-glucose => UDP-glucuronate. UDP-glucose + H2O + 2 NAD+ <=> UDP-glucuronate + 2 NADH + 2 H+ (R00286, EC 1.1.1.22). Catalysed by UDPglucose 6-dehydrogenase: GT347_19495.
UDP-glucose <=> UDP-alpha-D-galactose (R00291, EC 5.1.3.2). Catalysed by UDP-glucose 4-epimerase: GT347_19870, galE (GT347_20640).
N-Acetyl-D-glucosamine => N-Acetyl-alpha-D-glucosamine 1-phosphate. N-Acetyl-D-glucosamine + ATP <=> N-Acetyl-alpha-D-glucosamine 1-phosphate + ADP (R08968, EC 2.7.1.162, 2.7.1.-). Catalysed by N-acetylmuramate 1-kinase: GT347_12910.
Chitobiose => N-Acetyl-D-glucosamine. Chitobiose + H2O <=> 2 N-Acetyl-D-glucosamine (R00022, EC 3.2.1.52). Catalysed by beta-N-acetylhexosaminidase: nagZ (GT347_08495).
alpha-D-Glucose 6-phosphate <=> beta-D-Fructose 6-phosphate (R02740, EC 5.3.1.9). Catalysed by glucose-6-phosphate isomerase: GT347_09780.
alpha-D-Glucose 6-phosphate <=> D-Fructose 6-phosphate (R13199, EC 5.3.1.9). Catalysed by glucose-6-phosphate isomerase: GT347_09780.
D-Glucose 1-phosphate <=> ADP-glucose. ATP + D-Glucose 1-phosphate <=> Diphosphate + ADP-glucose (R00948, EC 2.7.7.27). Catalysed by glucose-1-phosphate adenylyltransferase: glgC (GT347_04795), glgC (GT347_26900).
D-Glucose 1-phosphate <=> CDP-glucose. CTP + D-Glucose 1-phosphate <=> Diphosphate + CDP-glucose (R00956, EC 2.7.7.33). Catalysed by glucose-1-phosphate cytidylyltransferase: rfbF (GT347_20535).
D-Glucose 1-phosphate => dTDP-glucose. dTTP + D-Glucose 1-phosphate <=> Diphosphate + dTDP-glucose (R02328, EC 2.7.7.24). Catalysed by glucose-1-phosphate thymidylyltransferase: rfbA (GT347_20670).
D-Mannose => D-Mannose 6-phosphate. Protein N(pi)-phospho-L-histidine + D-Mannose <=> Protein histidine + D-Mannose 6-phosphate (R02630, EC 2.7.1.191). Catalysed by mannose PTS system EIIA component: GT347_14505.

Modules complete in this genome
UDP-GlcNAc biosynthesis, prokaryotes, Fru-6P => UDP-GlcNAc (M00909)
UDP-MurNAc biosynthesis, Fru-6P => UDP-MurNAc (M00995)
UDP-MurNAc biosynthesis, anhMurNAc => UDP-MurNAc (M00996)
GDP-Man biosynthesis, Fru-6P => GDP-Man (M01000)
